Secondary metabolism > terpenoids > isoprenyl diphosphate biosynthesis > isoprenyl diphosphate synthase (IDS)
Beta vulgaris, MapMan bin assignment (PLAZA 5.0)

Identifier: 9.1.3.3
Parent bin: Secondary metabolism > terpenoids > isoprenyl diphosphate biosynthesis

Genes assigned to this bin (2):
- EL10Ac6g14894
- EL10Ac9g21321
